Osmoregulated periplasmic glucan (OPG) biosynthesis in Jannaschia donghaensis

Class: Glycan metabolism. Proteins placed by automatic annotation (unreviewed entries).

Other members. Genes: mdoG (JDO7802_02663, A0A0M6YN19)
